EMBL GEMs Thalassobius gelatinovorus CECT 4357: Other Amino Acid Metabolism
Organism: Thalassobius gelatinovorus CECT 4357
3 reactions and 5 genes.
The model file names no subsystems; reactions are grouped by the subsystem or pathway that their identifiers have in BiGG, VMH, KEGG or MetaCyc, so a group may be only a fragment of its pathway.

1. Amidase (AMID4), EC 3.5.1.4
   H2O + Acetamide -> Acetate + Ammonium  (cytosol)
   Genes: WP_058263276.1 or WP_058263726.1

2. Choline dehydrogenase (CHOLD), EC 1.1.1.1
   Choline + NAD+ -> Betaine aldehyde + H+ + NADH  (cytosol)
   Genes: WP_058261838.1

3. G glutamyltransferase (GTMLT), EC 2.3.2.2
   L-Alanine + Reduced glutathione -> Cys-Gly + 5 L Glutamyl L alanine  (cytosol)
   Genes: WP_058261409.1 and WP_058261567.1